L-phenylalanine degradation in Trachymyrmex septentrionalis

Class: Amino-acid degradation. Proteins placed by automatic annotation (unreviewed entries).

Sub-pathway: acetoacetate and fumarate from L-phenylalanine
Step 1 of 6: phenylalanine 4-monooxygenase (EC 1.14.16.1). Genes: ALC56_05196 (A0A195FIQ4)
  (6R)-L-erythro-5,6,7,8-tetrahydrobiopterin + L-phenylalanine + O2 = (4aS,6R)-4a-hydroxy-L-erythro-5,6,7,8-tetrahydrobiopterin + L-tyrosine [RHEA:20273]
Step 2 of 6: tyrosine transaminase (EC 2.6.1.5); aromatic-amino-acid transaminase (EC 2.6.1.57). Genes: ALC56_12890 (A0A195EX18)
  L-tyrosine + 2-oxoglutarate = 3-(4-hydroxyphenyl)pyruvate + L-glutamate [RHEA:15093]
Step 4 of 6: homogentisate 1,2-dioxygenase (EC 1.13.11.5). Genes: ALC56_06445 (A0A195FG69)
  homogentisate + O2 = 4-maleylacetoacetate + H(+) [RHEA:15449]
Step 5 of 6: maleylacetoacetate isomerase (EC 5.2.1.2). Genes: ALC56_11585 (A0A195F0H9)
  4-maleylacetoacetate = 4-fumarylacetoacetate [RHEA:14817]
Step 6 of 6: fumarylacetoacetase (EC 3.7.1.2). Genes: ALC56_09306 (A0A195F7I3)
  4-fumarylacetoacetate + H2O = acetoacetate + fumarate + H(+) [RHEA:10244]
